EMBL GEMs Paraburkholderia megapolitana LMG 23650: Folate Metabolism
Organism: Paraburkholderia megapolitana LMG 23650
12 reactions and 13 genes.
The model file names no subsystems; reactions are grouped by the subsystem or pathway that their identifiers have in BiGG, VMH, KEGG or MetaCyc, so a group may be only a fragment of its pathway.

reaction | equation | compartment | EC | gene rule | PMID
Glycolaldehyde dehydrogenase | Glycolaldehyde + H2O + NAD+ → Glycolate + 2 H+ + NADH | cytosol | 1.2.1.21 | WP_091007923.1 or WP_091015467.1 or WP_091015827.1 | -
2-amino-4-hydroxy-6-hydroxymethyldihydropteridine diphosphokinase | ATP + 2 Amino 4 hydroxy 6 hydroxymethyl 7 8 dihydropteridine → AMP + H+ + 2 Amino 4 hydroxy 6 hydroxymethyl 7 8 dihydropteridine diphosphate | cytosol | - | WP_091010036.1 | -
Dihydropteroate synthase | 4-Aminobenzoate + 2 Amino 4 hydroxy 6 hydroxymethyl 7 8 dihydropteridine diphosphate → Dihydropteroate + Diphosphate | cytosol | 2.5.1.15 | WP_091020043.1 | -
Methylenetetrahydrofolate dehydrogenase (NADP) | 5,10-Methylenetetrahydrofolate + NADP+ ⇌ 5,10-Methenyltetrahydrofolate + NADPH | cytosol | 1.5.1.5 | WP_091014308.1 | -
Methenyltetrahydrofolate cyclohydrolase | H2O + 5,10-Methenyltetrahydrofolate ⇌ 10-Formyltetrahydrofolate + H+ | cytosol | 3.5.4.9 | WP_091014308.1 | -
Formyltetrahydrofolate deformylase | 10-Formyltetrahydrofolate + H2O → Formate + H+ + 5,6,7,8-Tetrahydrofolate | cytosol | 3.5.1.10 | WP_091009725.1 or WP_091010553.1 or WP_091018115.1 | -
Tetrahydrofolate aminomethyltransferase | H2O + 5,10-Methenyltetrahydrofolate → 5-Formyltetrahydrofolate + H+ | cytosol | 2.1.2.10 | WP_091010101.1 | -
Aminomethyltransferase | 5-Formyltetrahydrofolate + H+ → H2O + 5,10-Methenyltetrahydrofolate | cytosol | 2.1.2.10 | WP_091017620.1 | -
5 formethyltetrahydrofolate cyclo ligase | 5-Formyltetrahydrofolate + ATP → ADP + 5,10-Methenyltetrahydrofolate + Phosphate | cytosol | 6.3.3.2 | WP_091017620.1 | -
5 10 methylenetetrahydrofolatereductase  NADPH | 2 H+ + 5,10-Methylenetetrahydrofolate + NADPH → 5-Methyltetrahydrofolate + NADP+ | cytosol | 1.5.1.20 | WP_091017356.1 | -
Dihydrofolate reductase | 7,8-Dihydrofolate + NADP+ ⇌ NADPH + Folate | cytosol | - | WP_091011530.1 | -
Folate reductase | NADPH + Folate → 7,8-Dihydrofolate + NADP+ | cytosol | 1.5.1.3 | WP_091011530.1 | -